One subsystem of modelBCMVA (27410/27410-2020-group-project-group-7_vibrio-natriegens), a genome-scale metabolic model of Vibrio natriegens NBRC 15636 = ATCC 14048 = DSM 759: 5 reactions and 3 genes.
The model file names no subsystems; reactions are grouped by the subsystem or pathway that their identifiers have in BiGG, VMH, KEGG or MetaCyc, so a group may be only a fragment of its pathway.

- ATP + Deamino-NAD+ + L-Glutamine + H2O → AMP + L-Glutamate + H+ + NAD+ + Diphosphate in the cytosol. Nicotinate-mononucleotide adenylyltransferase (EC 6.3.5.1), encoded by WP_020335374.1.
- H2O + NMN → Phosphate + N Ribosylnicotinamide C11H15N2O5 in the cytosol. Nicotinamide ribonucleotide phosphohydrolase (EC 3.1.3.5), encoded by WP_014231152.1 or WP_024372975.1.
- Phosphate + N Ribosylnicotinamide C11H15N2O5 ⇌ H+ + Nicotinamide + Alpha-D-Ribose 1-phosphate in the cytosol. Purine nucleoside phosphorylase (EC 2.4.2.1), no gene assigned.
- ATP + Nicotinate D-ribonucleoside → ADP + H+ + Nicotinate D-ribonucleotide in the cytosol. Nicotinate D-ribonucleotide synthase (ATP) (EC 2.7.1.173), encoded by WP_014231152.1.
- H2O + Nicotinate D-ribonucleotide → Phosphate + Nicotinate D-ribonucleoside in the cytosol. 5'-nucleotidase (EC 3.1.3.5), encoded by WP_024372975.1.

Subsystem: NAD Metabolism